Organism: Malus domestica
Source: MapMan bin assignment (PLAZA 5.0)

Genes assigned to this bin (1):
- MD17G1180500

MapMan bin: Cell cycle organisation > organellar DNA replication > genome stability maintenance > RecA-activity effector (RadA)
Identifier: 13.5.8.4
Parent bin: Cell cycle organisation > organellar DNA replication > genome stability maintenance
